Organism: Histoplasma capsulatum G186AR. Proteins placed by automatic annotation (unreviewed entries).

Sub-pathway: L-glutamate 5-semialdehyde from L-glutamate
Step 2 of 2: glutamate-5-semialdehyde dehydrogenase (EC 1.2.1.41). Genes: HCBG_04687 (C0NMF7)
  L-glutamate 5-semialdehyde + phosphate + NADP(+) = L-glutamyl 5-phosphate + NADPH + H(+) [RHEA:19541]

Sub-pathway: L-glutamate 5-semialdehyde from L-ornithine
Step 1 of 1: ornithine aminotransferase (EC 2.6.1.13). Genes: HCBG_08168 (C0NXH6)
  a 2-oxocarboxylate + L-ornithine = L-glutamate 5-semialdehyde + an L-alpha-amino acid [RHEA:13877]

Sub-pathway: L-proline from L-glutamate 5-semialdehyde
Step 1 of 1: pyrroline-5-carboxylate reductase (EC 1.5.1.2). Genes: HCBG_01100 (C0NDA4)
  L-proline + NADP(+) = (S)-1-pyrroline-5-carboxylate + NADPH + 2 H(+) [RHEA:14109]

Pathway: L-proline biosynthesis (amino-acid biosynthesis) in Histoplasma capsulatum G186AR.
